Pathway: Vitamin B6 metabolism - Halobacterium hubeiense
KEGG pathway hhb00750
Organism: Halobacterium hubeiense (Prokaryotes > Archaea > Methanobacteriota > Halobacterium)
The steps and any description are KEGG's general ones. This genome's genes are matched to them by orthology.
Class: Metabolism > Metabolism of cofactors and vitamins

## Reactions
  D-Ribose 5-phosphate + D-Glyceraldehyde 3-phosphate + L-Glutamine => Pyridoxal phosphate. D-Ribose 5-phosphate + D-Glyceraldehyde 3-phosphate + L-Glutamine <=> Pyridoxal phosphate + L-Glutamate + 3 H2O + Orthophosphate (R10089, EC 4.3.3.6). Catalysed by pyridoxal 5'-phosphate synthase pdxS subunit: pdxS (Hhub_3061); pyridoxal 5'-phosphate synthase pdxT subunit: pdxT (Hhub_1116).
  O-Phospho-4-hydroxy-L-threonine => 4-Hydroxy-L-threonine. O-Phospho-4-hydroxy-L-threonine + H2O <=> 4-Hydroxy-L-threonine + Orthophosphate (R05086, EC 4.2.3.1). Catalysed by threonine synthase: thrC2 (Hhub_1778), thrC3 (Hhub_3398), thrC1 (Hhub_3655).
  Pyridoxine <=> Pyridoxal. Pyridoxine + NADP+ <=> Pyridoxal + NADPH + H+ (R01708, EC 1.1.1.65). Catalysed by pyridoxine 4-dehydrogenase: Hhub_1298.

## Modules complete in this genome
  Pyridoxal phosphate biosynthesis, R5P + glyceraldehyde-3P + glutamine => pyridoxal-P (M00916)
